Organism: Metapseudomonas resinovorans NBRC 106553. Proteins placed by automatic annotation (unreviewed entries).

Sub-pathway: IMP from 5-formamido-1-(5-phospho-D-ribosyl)imidazole-4-carboxamide
Step 1 of 1: IMP cyclohydrolase (EC 3.5.4.10); phosphoribosylaminoimidazolecarboxamide formyltransferase (EC 2.1.2.3). Genes: purH (PCA10_51000, S6AJ92)
  IMP + H2O = 5-formamido-1-(5-phospho-D-ribosyl)imidazole-4-carboxamide [RHEA:18445]
  (6R)-10-formyltetrahydrofolate + 5-amino-1-(5-phospho-beta-D-ribosyl)imidazole-4-carboxamide = 5-formamido-1-(5-phospho-D-ribosyl)imidazole-4-carboxamide + (6S)-5,6,7,8-tetrahydrofolate [RHEA:22192]

Sub-pathway: N(1)-(5-phospho-D-ribosyl)glycinamide from 5-phospho-alpha-D-ribose 1-diphosphate
Step 1 of 2: amidophosphoribosyltransferase (EC 2.4.2.14). Genes: purF (PCA10_20190, S6AU15)
  5-phospho-beta-D-ribosylamine + L-glutamate + diphosphate = 5-phospho-alpha-D-ribose 1-diphosphate + L-glutamine + H2O [RHEA:14905]
Step 2 of 2: phosphoribosylamine--glycine ligase (EC 6.3.4.13). Genes: purD (PCA10_51010, S6AWR5)
  5-phospho-beta-D-ribosylamine + glycine + ATP = N(1)-(5-phospho-beta-D-ribosyl)glycinamide + ADP + phosphate + H(+) [RHEA:17453]

Sub-pathway: N(2)-formyl-N(1)-(5-phospho-D-ribosyl)glycinamide from N(1)-(5-phospho-D-ribosyl)glycinamide (10-formyl THF route)
Step 1 of 1: phosphoribosylglycinamide formyltransferase 1 (EC 2.1.2.2). Genes: purN (PCA10_44530, S6AMR3)
  N(1)-(5-phospho-beta-D-ribosyl)glycinamide + (6R)-10-formyltetrahydrofolate = N(2)-formyl-N(1)-(5-phospho-beta-D-ribosyl)glycinamide + (6S)-5,6,7,8-tetrahydrofolate + H(+) [RHEA:15053]

Sub-pathway: N(2)-formyl-N(1)-(5-phospho-D-ribosyl)glycinamide from N(1)-(5-phospho-D-ribosyl)glycinamide (formate route)
Step 1 of 1: phosphoribosylglycinamide formyltransferase 2 (EC 6.3.1.21). Genes: purT (PCA10_46360, S6AVR4)
  N(1)-(5-phospho-beta-D-ribosyl)glycinamide + formate + ATP = N(2)-formyl-N(1)-(5-phospho-beta-D-ribosyl)glycinamide + ADP + phosphate + H(+) [RHEA:24829]

Sub-pathway: 5-amino-1-(5-phospho-D-ribosyl)imidazole from N(2)-formyl-N(1)-(5-phospho-D-ribosyl)glycinamide
Step 1 of 2: phosphoribosylformylglycinamidine synthase (EC 6.3.5.3). Genes: purL (PCA10_11640, S6AS70)
  N(2)-formyl-N(1)-(5-phospho-beta-D-ribosyl)glycinamide + L-glutamine + ATP + H2O = 2-formamido-N(1)-(5-O-phospho-beta-D-ribosyl)acetamidine + L-glutamate + ADP + phosphate + H(+) [RHEA:17129]
Step 2 of 2: phosphoribosylformylglycinamidine cyclo-ligase (EC 6.3.3.1). Genes: purM (PCA10_44520, S6BLQ9)
  2-formamido-N(1)-(5-O-phospho-beta-D-ribosyl)acetamidine + ATP = 5-amino-1-(5-phospho-beta-D-ribosyl)imidazole + ADP + phosphate + H(+) [RHEA:23032]

Sub-pathway: 5-amino-1-(5-phospho-D-ribosyl)imidazole-4-carboxylate from 5-amino-1-(5-phospho-D-ribosyl)imidazole (N5-CAIR route)
Step 1 of 2: 5-(carboxyamino)imidazole ribonucleotide synthase (EC 6.3.4.18). Genes: purK (PCA10_55820, S6BQL0)
  5-amino-1-(5-phospho-beta-D-ribosyl)imidazole + hydrogencarbonate + ATP = 5-carboxyamino-1-(5-phospho-D-ribosyl)imidazole + ADP + phosphate + 2 H(+) [RHEA:19317]
Step 2 of 2: 5-(carboxyamino)imidazole ribonucleotide mutase (EC 5.4.99.18). Genes: purE (PCA10_55830, S6AQ47)
  5-carboxyamino-1-(5-phospho-D-ribosyl)imidazole + H(+) = 5-amino-1-(5-phospho-D-ribosyl)imidazole-4-carboxylate [RHEA:13193]

Sub-pathway: 5-amino-1-(5-phospho-D-ribosyl)imidazole-4-carboxamide from 5-amino-1-(5-phospho-D-ribosyl)imidazole-4-carboxylate
Step 1 of 2: phosphoribosylaminoimidazolesuccinocarboxamide synthase (EC 6.3.2.6). Genes: purC (PCA10_44070, S6BLL3)
  5-amino-1-(5-phospho-D-ribosyl)imidazole-4-carboxylate + L-aspartate + ATP = (2S)-2-[5-amino-1-(5-phospho-beta-D-ribosyl)imidazole-4-carboxamido]succinate + ADP + phosphate + 2 H(+) [RHEA:22628]
Step 2 of 2: adenylosuccinate lyase (EC 4.3.2.2). Genes: purB (PCA10_25050, S6AEP6)
  N(6)-(1,2-dicarboxyethyl)-AMP = fumarate + AMP [RHEA:16853]
  (2S)-2-[5-amino-1-(5-phospho-beta-D-ribosyl)imidazole-4-carboxamido]succinate = 5-amino-1-(5-phospho-beta-D-ribosyl)imidazole-4-carboxamide + fumarate [RHEA:23920]

Sub-pathway: formate from 10-formyl-5,6,7,8-tetrahydrofolate
Step 1 of 1: formyltetrahydrofolate deformylase (EC 3.5.1.10). Genes: purU (PCA10_04480, S6AEY5), purU (PCA10_12130, S6AG76), purU (PCA10_14260, S6ANI4), purU (PCA10_14410, S6ANJ6)
  (6R)-10-formyltetrahydrofolate + H2O = (6S)-5,6,7,8-tetrahydrofolate + formate + H(+) [RHEA:19833]

Pathway: IMP biosynthesis via de novo pathway (purine metabolism) in Metapseudomonas resinovorans NBRC 106553.
